MapMan bin: Protein translocation > endoplasmic reticulum > co-translational insertion system > Sec61 subcomplex
Species: Micromonas commoda
Database: MapMan bin assignment (PLAZA 5.0)
Identifier: 23.3.1.3
Parent bin: Protein translocation > endoplasmic reticulum > co-translational insertion system
Child terms with annotated genes: Protein translocation > endoplasmic reticulum > co-translational insertion system > Sec61 subcomplex > subunit alpha (1); Protein translocation > endoplasmic reticulum > co-translational insertion system > Sec61 subcomplex > subunit beta (1); Protein translocation > endoplasmic reticulum > co-translational insertion system > Sec61 subcomplex > subunit gamma (1)

Protein translocation > endoplasmic reticulum > co-translational insertion system > Sec61 subcomplex > subunit alpha (1):
MCO03G458

Protein translocation > endoplasmic reticulum > co-translational insertion system > Sec61 subcomplex > subunit beta (1):
MCO01G436

Protein translocation > endoplasmic reticulum > co-translational insertion system > Sec61 subcomplex > subunit gamma (1):
MCO06G177
